Organism: Stenotrophomonas terrae. Proteins placed by automatic annotation (unreviewed entries).

Sub-pathway: L-cysteine from L-serine
Step 1 of 2. Genes: ABB27_00310 (A0A0R0CTG9)
  succinyl-CoA + L-serine = O-succinyl-L-serine + CoA [RHEA:52820]
Step 2 of 2: cysteine synthase (EC 2.5.1.47). Genes: ABB27_15695 (A0A0R0C7Q7)
  O-acetyl-L-serine + hydrogen sulfide = L-cysteine + acetate [RHEA:14829]

Pathway: L-cysteine biosynthesis (amino-acid biosynthesis) in Stenotrophomonas terrae.
